Pathway: Taurine and hypotaurine metabolism - Rhodococcus sp. 008
KEGG pathway rhod00430
Organism: Rhodococcus sp. 008 (Prokaryotes > Bacteria > Actinomycetota > Rhodococcus)
Projected from a reference pathway through KEGG orthologs, so not all of it need apply to this organism.
Class: Metabolism > Metabolism of other amino acids

Phosphate acetyltransferase-acetate kinase pathway, acetyl-CoA => acetate (module M00579, complete in this genome):
1. Acetyl-CoA <=> Acetyl phosphate. Acetyl-CoA + Orthophosphate <=> CoA + Acetyl phosphate (R00230, EC 2.3.1.8). Catalysed by phosphate acetyltransferase: AOT96_17860.
2. Acetyl phosphate <=> Acetate. ATP + Acetate <=> ADP + Acetyl phosphate (R00315, EC 2.7.2.1). Catalysed by acetate kinase: AOT96_17865.

Further reactions:
L-Cysteate => Taurine. L-Cysteate <=> Taurine + CO2 (R01682, EC 4.1.1.15). Catalysed by glutamate decarboxylase: AOT96_27680.
L-Glutamate => 2-Oxoglutarate. L-Glutamate + NAD+ + H2O <=> 2-Oxoglutarate + Ammonia + NADH + H+ (R00243, EC 1.4.1.2). Catalysed by glutamate dehydrogenase: AOT96_05625, AOT96_13620, AOT96_29530.
Taurine => Aminoacetaldehyde + Sulfite. Taurine + 2-Oxoglutarate + Oxygen <=> Sulfite + Aminoacetaldehyde + Succinate + CO2 (R05320, EC 1.14.11.17). Catalysed by taurine dioxygenase: AOT96_02725.
L-Alanine <=> Pyruvate. L-Alanine + NAD+ + H2O <=> Pyruvate + Ammonia + NADH + H+ (R00396, EC 1.4.1.1). Catalysed by alanine dehydrogenase: AOT96_14735, AOT96_30150.
3-Sulfino-L-alanine => Hypotaurine. 3-Sulfino-L-alanine <=> Hypotaurine + CO2 (R02466, EC 4.1.1.15). Catalysed by glutamate decarboxylase: AOT96_27680.

Modules complete in this genome:
Phosphate acetyltransferase-acetate kinase pathway, acetyl-CoA => acetate (M00579)
